Path2Models BMID000000141541: Terpenoid backbone biosynthesis
Organism: Drosophila willistoni
15 reactions and 18 genes.
The model assigns no subsystems; reactions are grouped by the KEGG pathway of their KEGG reaction, so a group may be only a fragment of its pathway. Arrows are two-way because the pipeline did not curate directions.

- H(+) + CoA + (3S)-3-hydroxy-3-methylglutaryl-CoA(5-) <=> acetoacetyl-CoA(4-) + H2O + acetyl-CoA(4-) in the intracellular. acetyl-CoA:acetoacetyl-CoA C-acetyltransferase (thioester-hydrolysing, carboxymethyl-forming) (EC 2.3.3.10, 4.1.3.5), encoded by LOC6640241.
- CoA + acetoacetyl-CoA(4-) <=> 2 acetyl-CoA(4-) in the intracellular. Acetyl-CoA:acetyl-CoA C-acetyltransferase (EC 2.3.1.16, 2.3.1.9), encoded by Acat1 or Acat2.
- 2 H(+) + (3S)-3-hydroxy-3-methylglutaryl-CoA(5-) + 2 NADPH <=> CoA + (R)-mevalonate + 2 NADP(+) in the intracellular. (R)-Mevalonate:NADP+ oxidoreductase (CoA acylating) (EC 1.1.1.34), encoded by Hmgcr.
- H(+) + (R)-5-phosphonatomevalonate(3-) + ADP <=> ATP + (R)-mevalonate in the intracellular. ATP:(R)-mevalonate 5-phosphotransferase (EC 2.7.1.36), encoded by LOC6638378.
- Dimethylallyl diphosphate <=> Isopentenyl diphosphate in the intracellular. Isopentenyl-diphosphate delta3-delta2-isomerase (EC 5.3.3.2), encoded by Idi.
- H(+) + CO(2) + ADP + Isopentenyl diphosphate + phosphate <=> ATP + (R)-Mevalonate-5-diphosphate in the intracellular. ATP:(R)-5-diphosphomevalonate carboxy-lyase (adding ATP; isopentenyl-diphosphate-forming) (EC 4.1.1.33), encoded by Mvd.
- (R)-Mevalonate-5-diphosphate + ADP <=> H(+) + ATP + (R)-5-phosphonatomevalonate(3-) in the intracellular. ATP:(R)-5-phosphomevalonate phosphotransferase (EC 2.7.4.2), encoded by LOC6642835.
- Dimethylallyl diphosphate + Isopentenyl diphosphate <=> Geranyl diphosphate + diphosphate(3-) in the intracellular. GPPSYN-RXN (EC 2.5.1.1, 2.5.1.10, 2.5.1.29), encoded by qm or Fpps.
- Geranyl diphosphate + Isopentenyl diphosphate <=> diphosphate(3-) + Farnesyl diphosphate in the intracellular. Geranyl-diphosphate:isopentenyl-diphosphate geranyltrans-transferase (EC 2.5.1.1, 2.5.1.10, 2.5.1.29), encoded by qm or Fpps.
- Farnesyl diphosphate + Isopentenyl diphosphate <=> diphosphate(3-) + Geranylgeranyl diphosphate in the intracellular. trans,trans-Farnesyl-diphosphate:isopentenyl-diphosphate farnesyltranstransferase (EC 2.5.1.29), encoded by qm.
- Farnesyl diphosphate + Isopentenyl diphosphate <=> diphosphate(3-) + Dehydrodolichol diphosphate in the intracellular. (2E,6E)-farnesyl-diphosphate:isopentenyl-diphosphate cistransferase (adding 10-55 isopentenyl units) (EC 2.5.1.87), encoded by Dhdds.
- H(+) + Farnesyl diphosphate + 7 Isopentenyl diphosphate <=> 7 diphosphate(3-) + all-trans-decaprenyl diphosphate in the intracellular. (2E,6E)-farnesyl-diphosphate:isopentenyl-diphosphate farnesyltranstransferase (adding 7 isopentenyl units) (EC 2.5.1.91), encoded by qless or Pdss2.
- Farnesyl diphosphate + Protein-cysteine <=> diphosphate(3-) + S-Farnesyl protein in the intracellular. farnesyl-diphosphate:protein-cysteine farnesyltransferase (EC 2.5.1.58), encoded by Fntb or Fnta.
- H2O + S-Farnesyl protein <=> a peptide + Protein C-terminal S-farnesyl-L-cysteine in the intracellular. CAAX protease (EC 3.4.22.-, 3.4.24.84), encoded by Sras or ste24a.
- S-adenosyl-L-homocysteine + Protein C-terminal S-farnesyl-L-cysteine methyl ester <=> S-adenosyl-L-methionine + Protein C-terminal S-farnesyl-L-cysteine in the intracellular. S-Adenosyl-L-methionine:protein-C-terminal-S-farnesyl-L-cysteine O-methyltransferase (EC 2.1.1.100), encoded by ste14.